AGORA2 Enterobacter cloacae ERR2221156: genome-scale metabolic model of Enterobacter cloacae ERR2221156 (version 2.01)
AGORA2 reconstructs the metabolism of human-associated microbes: drafts from KBase/ModelSEED refined with the DEMETER pipeline (Heinken et al. 2023, PMID 36658342).

The model has 1794 reactions, 1483 metabolites and 845 genes. Metabolites by compartment: cytosol 1123, extracellular space 180, periplasm 180.

Subsystems (reactions, genes):
- Transport, periplasmatic: 397, 0
- Exchange/demand reaction: 194, 101
- Glycerophospholipid metabolism: 189, 30
- Fatty acid synthesis: 127, 15
- Nucleotide interconversion: 68, 41
- Arginine and proline metabolism: 37, 42
- Glycolysis/gluconeogenesis: 36, 46
- Cell wall biosynthesis: 33, 19
- Lipopolysaccharide biosynthesis: 30, 20
- Valine, leucine, and isoleucine metabolism: 28, 27
- Methionine and cysteine metabolism: 26, 23
- Pentose phosphate pathway: 26, 28
- Pyruvate metabolism: 25, 38
- Reactions with no subsystem: 25, 14
- Citric acid cycle: 24, 27
- Starch and sucrose metabolism: 24, 18
- Glycine, serine, alanine, and threonine metabolism: 23, 26
- Pyrimidine synthesis: 23, 20
- Ubiquinone and other terpenoid-quinone biosynthesis: 22, 16
- Folate metabolism: 21, 15
- Peptide metabolism: 18, 7
- NAD metabolism: 18, 16
- Histidine metabolism: 16, 16
- Terpenoid backbone biosynthesis: 15, 9
- Phenylalanine metabolism: 15, 17
- Fructose and mannose metabolism: 15, 16
- Pentose and glucuronate interconversions: 14, 15
- Aminosugar metabolism: 14, 11
- Tyrosine metabolism: 13, 15
- Vitamin B6 metabolism: 13, 11
- Purine synthesis: 13, 12
- Vitamin B2 metabolism: 13, 12
- Vitamin B12 metabolism: 12, 5
- Purine catabolism: 11, 12
- CoA synthesis: 11, 11
- Alanine and aspartate metabolism: 10, 13
- Pyrimidine catabolism: 10, 6
- Lysine metabolism: 10, 7
- Galactose metabolism: 10, 10
- Glutamate metabolism: 9, 9
- Tryptophan metabolism: 9, 9
- Thiamine metabolism: 9, 9
- Heme synthesis: 9, 8
- Inositol phosphate metabolism: 8, 5
- Glutathione metabolism: 8, 13
- Fatty acid oxidation: 8, 12
- Glyoxylate and dicarboxylate metabolism: 8, 14
- Urea cycle: 7, 8
- Biotin metabolism: 7, 9
- Sulfur metabolism: 7, 9
- Ascorbate and aldarate metabolism: 6, 5
- Butanoate metabolism: 6, 7
- Propanoate metabolism: 6, 12
- Unassigned: 5, 3
- Benzoate degradation: 4, 5
- Beta-alanine metabolism: 4, 3
- Nucleotide salvage pathway: 4, 4
- Others: 4, 7
- Cholesterol metabolism: 4, 3
- Plant polysaccharide degradation: 4, 1
- Tetrahydrobiopterin metabolism: 3, 2
- Naphthalene degradation: 3, 1
- ROS detoxification: 3, 6
- Polycyclic aromatic hydrocarbon degradation: 2, 1
- Biosynthesis of siderophore group nonribosomal peptides: 2, 2
- Nucleotide sugar metabolism: 2, 3
- tRNA Charging: 2, 2
- Drug metabolism: 2, 0
- Nitrogen metabolism: 2, 1
- Carbon fixation pathways in prokaryotes: 1, 2
- Aminobenzoate degradation: 1, 2
- Transport, extracellular: 1, 0
- Miscellaneous: 1, 6
- Squalene and cholesterol synthesis: 1, 1
- Oxidative phosphorylation: 1, 1
- Lipoate metabolism: 1, 2
- Selenoamino acid metabolism: 1, 1